Organism: Rattus norvegicus (translated from human by orthology)
Evidence: text mining, prediction, high-throughput screens or automatic expansion of pathway diagrams; not curated as such by hand

Text-mined or predicted regulation:
- Transcription factors without a cited paper, each regulates transcription of [this gene product]: E2f4 [PAZAR, DoRothEA confidence D]; Irf2, Zc3h8 [ReMap, DoRothEA confidence D]

Target: Trmt44
Identifier: A0A8I6AAC5